Pyridoxine 5'-phosphate biosynthesis in Brucella rhizosphaerae

Class: Cofactor biosynthesis. Proteins placed by automatic annotation (unreviewed entries).

Sub-pathway: pyridoxine 5'-phosphate from D-erythrose 4-phosphate
Step 4 of 5: 4-hydroxythreonine-4-phosphate dehydrogenase (EC 1.1.1.262). Genes: pdxA (CEV32_0047, A0A256FGR6)
  4-(phosphooxy)-L-threonine + NAD(+) = 3-amino-2-oxopropyl phosphate + CO2 + NADH [RHEA:32275]
Step 5 of 5: pyridoxine 5'-phosphate synthase (EC 2.6.99.2). Genes: pdxJ (CEV32_0883, A0A256FCW7)
  3-amino-2-oxopropyl phosphate + 1-deoxy-D-xylulose 5-phosphate = pyridoxine 5'-phosphate + phosphate + 2 H2O + H(+) [RHEA:15265]
